Peptidoglycan biosynthesis - Croceibacterium atlanticum
KEGG pathway aay00550
Organism: Croceibacterium atlanticum (Prokaryotes > Bacteria > Alphaproteobacteria > Croceibacterium)
Genes are placed on KEGG's reference pathway by orthology. The organism may not use every step.
Class: Metabolism > Glycan biosynthesis and metabolism

Peptidoglycan is a macromolecule made of long aminosugar strands cross-linked by short peptides. It forms the cell wall in bacteria surrounding the cytoplasmic membrane. The glycan strands are typically comprised of repeating N-acetylglucosamine (GlcNAc) and N-acetylmuramic acid (MurNAc) disaccharides. Each MurNAc is linked to a peptide of three to five amino acid residues. Disaccharide subunits are first assembled on the cytoplasmic side of the bacterial membrane on a polyisoprenoid anchor (lipid I and II). Polymerization of disaccharide subunits by transglycosylases and cross-linking of glycan strands by transpeptidases occur on the other side of the membrane. Bacterial cell wall biosynthesis inhibitors form a major class of antibiotics.

## Reactions
- UDP-N-acetyl-alpha-D-glucosamine => UDP-N-acetyl-3-(1-carboxyvinyl)-D-glucosamine. Phosphoenolpyruvate + UDP-N-acetyl-alpha-D-glucosamine <=> UDP-N-acetyl-3-(1-carboxyvinyl)-D-glucosamine + Orthophosphate (R00660, EC 2.5.1.7). Catalysed by UDP-N-acetylglucosamine 1-carboxyvinyltransferase: murA (WYH_00712).
- UDP-N-acetyl-3-(1-carboxyvinyl)-D-glucosamine => UDP-N-acetylmuramate. UDP-N-acetylmuramate + NAD+ <=> UDP-N-acetyl-3-(1-carboxyvinyl)-D-glucosamine + NADH + H+ (R03191, EC 1.3.1.98). Catalysed by UDP-N-acetylmuramate dehydrogenase: murB (WYH_01342).
- UDP-N-acetylmuramate => UDP-N-acetylmuramoyl-L-alanine. ATP + UDP-N-acetylmuramate + L-Alanine <=> ADP + Orthophosphate + UDP-N-acetylmuramoyl-L-alanine (R03193, EC 6.3.2.8). Catalysed by UDP-N-acetylmuramate--alanine ligase: murC_2 (WYH_01343), murC_1 (WYH_00236).
- UDP-N-acetylmuramoyl-L-alanine => UDP-N-acetylmuramoyl-L-alanyl-D-glutamate. ATP + UDP-N-acetylmuramoyl-L-alanine + D-Glutamate <=> ADP + Orthophosphate + UDP-N-acetylmuramoyl-L-alanyl-D-glutamate (R02783, EC 6.3.2.9). Catalysed by UDP-N-acetylmuramoylalanine--D-glutamate ligase: murD (WYH_01346).
- UDP-N-acetylmuramoyl-L-alanyl-gamma-D-glutamyl-L-lysine + D-Alanyl-D-alanine => UDPMurNAc(oyl-L-Ala-D-gamma-Glu-L-Lys-D-Ala-D-Ala). ATP + UDP-N-acetylmuramoyl-L-alanyl-gamma-D-glutamyl-L-lysine + D-Alanyl-D-alanine <=> ADP + Orthophosphate + UDPMurNAc(oyl-L-Ala-D-gamma-Glu-L-Lys-D-Ala-D-Ala) (R04573, EC 6.3.2.10). Catalysed by UDP-N-acetylmuramoyl-tripeptide--D-alanyl-D-alanine ligase: murF (WYH_01348).
- UDPMurNAc(oyl-L-Ala-D-gamma-Glu-L-Lys-D-Ala-D-Ala) + di-trans,poly-cis-Undecaprenyl phosphate => MurAc(oyl-L-Ala-D-gamma-Glu-L-Lys-D-Ala-D-Ala)-diphospho-undecaprenol. UDPMurNAc(oyl-L-Ala-D-gamma-Glu-L-Lys-D-Ala-D-Ala) + di-trans,poly-cis-Undecaprenyl phosphate <=> UMP + MurAc(oyl-L-Ala-D-gamma-Glu-L-Lys-D-Ala-D-Ala)-diphospho-undecaprenol (R05629, EC 2.7.8.13). Catalysed by phospho-N-acetylmuramoyl-pentapeptide-transferase: mraY (WYH_01347).
- MurAc(oyl-L-Ala-D-gamma-Glu-L-Lys-D-Ala-D-Ala)-diphospho-undecaprenol => Undecaprenyl-diphospho-N-acetylmuramoyl-(N-acetylglucosamine)-L-alanyl-gamma-D-glutamyl-L-lysyl-D-alanyl-D-alanine. MurAc(oyl-L-Ala-D-gamma-Glu-L-Lys-D-Ala-D-Ala)-diphospho-undecaprenol + UDP-N-acetyl-alpha-D-glucosamine <=> Undecaprenyl-diphospho-N-acetylmuramoyl-(N-acetylglucosamine)-L-alanyl-gamma-D-glutamyl-L-lysyl-D-alanyl-D-alanine + UDP (R05662, EC 2.4.1.227). Catalysed by UDP-N-acetylglucosamine--N-acetylmuramyl-(pentapeptide) pyrophosphoryl-undecaprenol N-acetylglucosamine transferase: murG (WYH_01344).
- UDP-N-acetylmuramoyl-L-alanyl-D-glutamate => UDP-N-acetylmuramoyl-L-alanyl-gamma-D-glutamyl-meso-2,6-diaminopimelate. ATP + UDP-N-acetylmuramoyl-L-alanyl-D-glutamate + meso-2,6-Diaminoheptanedioate <=> ADP + Orthophosphate + UDP-N-acetylmuramoyl-L-alanyl-gamma-D-glutamyl-meso-2,6-diaminopimelate (R02788, EC 6.3.2.13). Catalysed by UDP-N-acetylmuramoyl-L-alanyl-D-glutamate--2,6-diaminopimelate ligase: murE (WYH_01349).
- UDP-N-acetylmuramoyl-L-alanyl-gamma-D-glutamyl-meso-2,6-diaminopimelate + D-Alanyl-D-alanine => UDP-N-acetylmuramoyl-L-alanyl-D-glutamyl-6-carboxy-L-lysyl-D-alanyl-D-alanine. ATP + UDP-N-acetylmuramoyl-L-alanyl-gamma-D-glutamyl-meso-2,6-diaminopimelate + D-Alanyl-D-alanine <=> ADP + Orthophosphate + UDP-N-acetylmuramoyl-L-alanyl-D-glutamyl-6-carboxy-L-lysyl-D-alanyl-D-alanine (R04617, EC 6.3.2.10). Catalysed by UDP-N-acetylmuramoyl-tripeptide--D-alanyl-D-alanine ligase: murF.
- UDP-N-acetylmuramoyl-L-alanyl-D-glutamyl-6-carboxy-L-lysyl-D-alanyl-D-alanine + di-trans,poly-cis-Undecaprenyl phosphate => Undecaprenyl-diphospho-N-acetylmuramoyl-L-alanyl-D-glutamyl-meso-2,6-diaminopimeloyl-D-alanyl-D-alanine. UDP-N-acetylmuramoyl-L-alanyl-D-glutamyl-6-carboxy-L-lysyl-D-alanyl-D-alanine + di-trans,poly-cis-Undecaprenyl phosphate <=> UMP + Undecaprenyl-diphospho-N-acetylmuramoyl-L-alanyl-D-glutamyl-meso-2,6-diaminopimeloyl-D-alanyl-D-alanine (R05630, EC 2.7.8.13). Catalysed by phospho-N-acetylmuramoyl-pentapeptide-transferase: mraY.
- Undecaprenyl-diphospho-N-acetylmuramoyl-L-alanyl-D-glutamyl-meso-2,6-diaminopimeloyl-D-alanyl-D-alanine => Undecaprenyl-diphospho-N-acetylmuramoyl-(N-acetylglucosamine)-L-alanyl-D-glutamyl-meso-2,6-diaminopimeloyl-D-alanyl-D-alanine. Undecaprenyl-diphospho-N-acetylmuramoyl-L-alanyl-D-glutamyl-meso-2,6-diaminopimeloyl-D-alanyl-D-alanine + UDP-N-acetyl-alpha-D-glucosamine <=> Undecaprenyl-diphospho-N-acetylmuramoyl-(N-acetylglucosamine)-L-alanyl-D-glutamyl-meso-2,6-diaminopimeloyl-D-alanyl-D-alanine + UDP (R05032, EC 2.4.1.227). Catalysed by UDP-N-acetylglucosamine--N-acetylmuramyl-(pentapeptide) pyrophosphoryl-undecaprenol N-acetylglucosamine transferase: murG.
- UDP-N-acetyl-3-(1-carboxyvinyl)-D-glucosamine => UDP-N-acetylmuramate. UDP-N-acetylmuramate + NADP+ <=> UDP-N-acetyl-3-(1-carboxyvinyl)-D-glucosamine + NADPH + H+ (R03192, EC 1.3.1.98). Catalysed by UDP-N-acetylmuramate dehydrogenase: murB.
- D-Alanine <=> D-Alanyl-D-alanine. ATP + 2 D-Alanine <=> ADP + Orthophosphate + D-Alanyl-D-alanine (R01150, EC 6.3.2.4). Catalysed by D-alanine-D-alanine ligase: ddl_1 (WYH_00649), ddl_2 (WYH_01341).
- trans,trans-Farnesyl diphosphate => di-trans,poly-cis-Undecaprenyl diphosphate. trans,trans-Farnesyl diphosphate + 8 Isopentenyl diphosphate <=> di-trans,poly-cis-Undecaprenyl diphosphate + 8 Diphosphate (R06447, EC 2.5.1.31). Catalysed by undecaprenyl diphosphate synthase: uppS (WYH_00835).
- di-trans,poly-cis-Undecaprenyl diphosphate => di-trans,poly-cis-Undecaprenyl phosphate. di-trans,poly-cis-Undecaprenyl diphosphate + H2O <=> di-trans,poly-cis-Undecaprenyl phosphate + Orthophosphate (R05627, EC 3.6.1.27). Catalysed by undecaprenyl-diphosphatase: uppP (WYH_01049).

## Other genes on the map
- pbpF_1 (WYH_01466): Penicillin-binding protein 1F [K03814; EC 2.4.99.28]
- pbpF_2 (WYH_02799): Penicillin-binding protein 1F [K05366; EC 2.4.99.28, 3.4.16.4]
- pbpG (WYH_01013): Penicillin-binding protein 2D [K05366; EC 2.4.99.28, 3.4.16.4]
- mrcA (WYH_00643): Penicillin-binding protein 1A [K05366; EC 2.4.99.28, 3.4.16.4]
- pbp (WYH_00571): Beta-lactam-inducible penicillin-binding protein [K05515; EC 3.4.16.4]
- ftsI_2 (WYH_02532): Peptidoglycan synthase FtsI precursor [K05515; EC 3.4.16.4]
- ftsI_1 (WYH_01350): Peptidoglycan synthase FtsI [K03587; EC 3.4.16.4]
- dacD (WYH_00543): D-alanyl-D-alanine carboxypeptidase DacD precursor [K07258; EC 3.4.16.4]
